Organism: Solanum lycopersicum
Source: MapMan bin assignment (PLAZA 5.0)

Genes assigned to this bin (4):
LOC101260608 Solyc05g016240.4 Solyc07g043530.2 LOC101253667

MapMan bin: RNA processing > RNA surveillance > mRNA deadenylation-dependent decay > mRNA decay factor (PAT1)
Identifier: 16.4.2.5
Parent bin: RNA processing > RNA surveillance > mRNA deadenylation-dependent decay
